Organism: Dictyobacter kobayashii. Proteins placed by automatic annotation (unreviewed entries).

Sub-pathway: D-glyceraldehyde 3-phosphate and glycerone phosphate from D-glucose
Step 2 of 4: glucose-6-phosphate isomerase (EC 5.3.1.9). Genes: pgi (KDK_56460, A0A402ARX6)
  alpha-D-glucose 6-phosphate = beta-D-fructose 6-phosphate [RHEA:11816]
Step 3 of 4: diphosphate--fructose-6-phosphate 1-phosphotransferase (EC 2.7.1.90). Genes: pfp (KDK_07120, A0A402ACS9)
  beta-D-fructose 6-phosphate + diphosphate = beta-D-fructose 1,6-bisphosphate + phosphate + H(+) [RHEA:13613]

Sub-pathway: D-glyceraldehyde 3-phosphate from glycerone phosphate
Step 1 of 1: triose-phosphate isomerase (EC 5.3.1.1). Genes: KDK_25660 (A0A402AI43)
  D-glyceraldehyde 3-phosphate = dihydroxyacetone phosphate [RHEA:18585]

Sub-pathway: pyruvate from D-glyceraldehyde 3-phosphate
Step 2 of 5: phosphoglycerate kinase (EC 2.7.2.3). Genes: pgk (KDK_25640, A0A402AI90)
  (2R)-3-phosphoglycerate + ATP = (2R)-3-phospho-glyceroyl phosphate + ADP [RHEA:14801]
Step 3 of 5: phosphoglycerate mutase (2,3-diphosphoglycerate-dependent) (EC 5.4.2.11); phosphoglycerate mutase (2,3-diphosphoglycerate-independent) (EC 5.4.2.12). Genes: gpmI (KDK_18230, A0A402AG40)
  (2R)-2-phosphoglycerate = (2R)-3-phosphoglycerate [RHEA:15901]
Step 4 of 5: phosphopyruvate hydratase (EC 4.2.1.11). Genes: eno_1 (KDK_30490, A0A402AJJ3), eno_2 (KDK_71280, A0A402AW57)
  (2R)-2-phosphoglycerate = phosphoenolpyruvate + H2O [RHEA:10164]
Step 5 of 5: pyruvate kinase (EC 2.7.1.40). Genes: KDK_44650 (A0A402ANR3)
  pyruvate + ATP = phosphoenolpyruvate + ADP + H(+) [RHEA:18157]

Not placed at a step:
Other members. Genes: KDK_44640 (A0A402ANR0), KDK_66730 (A0A402AV35)

Pathway: glycolysis (carbohydrate degradation) in Dictyobacter kobayashii.
